Organism: Acinetobacter baylyi ADP1. Proteins placed by automatic annotation (unreviewed entries).

Sub-pathway: coproporphyrinogen-III from 5-aminolevulinate
Step 1 of 4: porphobilinogen synthase (EC 4.2.1.24). Genes: hemB (ACIAD0923, Q6FDN9)
  2 5-aminolevulinate = porphobilinogen + 2 H2O + H(+) [RHEA:24064]
Step 3 of 4: uroporphyrinogen-III synthase (EC 4.2.1.75). Genes: hemD (ACIAD0287, Q6FFA8)
  hydroxymethylbilane = uroporphyrinogen III + H2O [RHEA:18965]

Sub-pathway: protoporphyrinogen-IX from coproporphyrinogen-III (O2 route)
Step 1 of 1: coproporphyrinogen oxidase (EC 1.3.3.3). Genes: hemF (ACIAD3250, Q6F7N3)
  coproporphyrinogen III + O2 + 2 H(+) = protoporphyrinogen IX + 2 CO2 + 2 H2O [RHEA:18257]

Sub-pathway: protoporphyrin-IX from protoporphyrinogen-IX
Step 1 of 1. Genes: ACIAD0878 (Q6FDT1)
  protoporphyrinogen IX + 3 A = protoporphyrin IX + 3 AH2 [RHEA:62000]

Pathway: protoporphyrin-IX biosynthesis (porphyrin-containing compound metabolism) in Acinetobacter baylyi ADP1.
